sporopollenin precursors biosynthesis

Organism: Saccharum spontaneum
Source: WildsugarcaneCyc enzyme list, placed on PMN pathways by enzyme name (computationally predicted pathway/genome database)

Identifier: PWY-6733
Synonyms: sporopollenin monomer biosynthesis
Pathway class: Metabolic Clusters; Plant Cell Structures
Evidence in the reference record: experimental
References: PMID 21193572

Summary (from the reference record of this pathway):
Sporopollenin is a complex polymer that constitutes the outer (exine) layer of spores and pollen wall. The sporopollenin polymer confers on the exine physical strength, chemical inertness and elasticity. The chemical composition of sporopollenin remains poorly characterized due to its extreme resistance to chemical and biological degradations. However limited data indicates the presence of aliphatic polyhydroxy compounds and phenolic hydroxyl groups [PMID 14713155]. Several genes and their encoded enzymes involved in sporopollenin biosynthesis have been identified in the recent years [PMID 21193572, 19700560, 21193570, 17496121, 19218397]. The genetic and biochemical data further suggest that sporopollenin components include hydroxylated fatty acids and their derived tetraketide α-pyrones. The sporopollenin components are presumably coupled with ester and ether linkages. Nonetheless, the exact chemical nature of the sporopollenin polymer and its components still remains to be elucidated. For example, although in vitro enzyme characterization supports the presence of tetraketide α-pyrones but their occurrence in Arabidopsis has not been reported. CYP704B1, CYP703A2, ACOS5, PKSA, PKSB, TKPR1 and TKPR2 are tightly co-expressed.

Steps:
1. lauroyl-CoA + H2O => H+ + laurate + coenzyme A (EC 3.1.2.2; RXN-9627)
   no enzyme is linked to this step in the database
2. laurate + NADPH + dioxygen + H+ => 7-hydroxylaurate + NADP+ + H2O (EC 1.14.13.206; RXN-12186)
   enzyme: laurate 7-monooxygenase, encoded by SSPON.01G0034640-3D, SSPON.06G0011990-4D, SSPON.01G0040520-2T, SSPON.06G0011990-1A, SSPON.06G0011990-2B, SSPON.06G0011990-3C
3. coenzyme A + 7-hydroxylaurate + ATP => 7-hydroxylauroyl-CoA + diphosphate + AMP (EC 6.2.1.3; RXN-12184)
   no enzyme is linked to this step in the database
4. 7-hydroxylauroyl-CoA + 3 malonyl-CoA + 2 H+ => 2-(8-hydroxy-2-oxotridecyl)-6-oxopyran-4-olate + 3 CO2 + 4 coenzyme A (RXN-16407)
   enzyme: tetraketide alpha-pyrone synthase, encoded by SSPON.02G0050770-1C, SSPON.02G0050770-2D
5. 2-(8-hydroxy-2-oxotridecyl)-6-oxopyran-4-olate + NADPH + H+ => 2-(2,8-dihydroxytridecyl)-6-oxopyran-4-olate + NADP+ (EC 1.1.1; RXN-16406)
   enzyme: tetraketide alpha-pyrone reductase, encoded by SSPON.02G0011440-1A, SSPON.06G0001960-1A, SSPON.03G0043370-1C, SSPON.03G0043370-1P, SSPON.06G0001960-2B, SSPON.02G0011440-2C, SSPON.06G0027950-1C, SSPON.03G0043370-2D, SSPON.02G0011440-3D
6. 7-hydroxylauroyl-CoA + 2 NADPH + 2 H+ => dodecane-1,7-diol + coenzyme A + 2 NADP+ (EC 1.2.1.84; RXN-16408)
   no enzyme is linked to this step in the database
   follows step 3
7. stearoyl-CoA + H2O => H+ + stearate + coenzyme A (EC 3.1.2.2; RXN-9624)
   no enzyme is linked to this step in the database
8. stearate + dioxygen + a reduced [NADPH-hemoprotein reductase] => 18-hydroxystearate + an oxidized [NADPH-hemoprotein reductase] + H2O (EC 1.14.14.80; RXN-16399)
   no enzyme is linked to this step in the database
9. 18-hydroxystearate + coenzyme A + ATP => 18-hydroxystearoyl-CoA + diphosphate + AMP (EC 6.2.1.3; RXN-16401)
   no enzyme is linked to this step in the database
10. 18-hydroxystearoyl-CoA + 2 NADPH + 2 H+ => 1,18-octadecane-diol + coenzyme A + 2 NADP+ (EC 1.2.1.84; RXN-16405)
   no enzyme is linked to this step in the database
11. oleoyl-CoA + H2O => H+ + oleate + coenzyme A (EC 3.1.2.2; RXN-9666)
   no enzyme is linked to this step in the database
12. oleate + dioxygen + a reduced [NADPH-hemoprotein reductase] => 18-hydroxyoleate + an oxidized [NADPH-hemoprotein reductase] + H2O (EC 1.14.14.80; RXN-16400)
   enzyme: oleate 18-hydroxylase, encoded by SSPON.01G0035290-1B, SSPON.01G0035290-2C
13. 18-hydroxyoleate + coenzyme A + ATP => 18-hydroxyoleoyl-CoA + diphosphate + AMP (EC 6.2.1.3; RXN-16402)
   no enzyme is linked to this step in the database
14. 18-hydroxyoleoyl-CoA + 2 NADPH + 2 H+ => (9Z)-octadec-9-ene-1,18-diol + coenzyme A + 2 NADP+ (EC 1.2.1.84; RXN-16404)
   no enzyme is linked to this step in the database
15. palmitoyl-CoA + H2O => H+ + palmitate + coenzyme A (EC 3.1.2.2; PALMITOYL-COA-HYDROLASE-RXN)
   enzyme: palmitoyl-CoA thioesterase, encoded by SSPON.05G0005510-1A, SSPON.03G0023930-1A, SSPON.02G0010060-1A, SSPON.05G0005510-2B, SSPON.05G0005510-3D, SSPON.02G0010060-2B, SSPON.03G0023930-3C, SSPON.03G0023930-4D
16. palmitate + dioxygen + a reduced [NADPH-hemoprotein reductase] => 16-hydroxypalmitate + an oxidized [NADPH-hemoprotein reductase] + H2O (EC 1.14.14.80; RXN-16398)
   no enzyme is linked to this step in the database
17. 16-hydroxypalmitate + coenzyme A + ATP => 16-hydroxypalmitoyl-CoA + diphosphate + AMP (EC 6.2.1.3; RXN-16389)
   no enzyme is linked to this step in the database
18. 16-hydroxypalmitoyl-CoA + 2 NADPH + 2 H+ => 1,16-hexadecane-diol + coenzyme A + 2 NADP+ (EC 1.2.1.84; RXN-16403)
   no enzyme is linked to this step in the database

Genes (27): SSPON.01G0034640-3D, SSPON.06G0011990-4D, SSPON.01G0040520-2T, SSPON.06G0011990-1A, SSPON.06G0011990-2B, SSPON.06G0011990-3C, SSPON.02G0050770-1C, SSPON.02G0050770-2D, SSPON.02G0011440-1A, SSPON.06G0001960-1A, SSPON.03G0043370-1C, SSPON.03G0043370-1P, SSPON.06G0001960-2B, SSPON.02G0011440-2C, SSPON.06G0027950-1C, SSPON.03G0043370-2D, SSPON.02G0011440-3D, SSPON.01G0035290-1B, SSPON.01G0035290-2C, SSPON.05G0005510-1A, SSPON.03G0023930-1A, SSPON.02G0010060-1A, SSPON.05G0005510-2B, SSPON.05G0005510-3D, SSPON.02G0010060-2B, SSPON.03G0023930-3C, SSPON.03G0023930-4D
